EMBL GEMs Alicyclobacillus acidoterrestris ATCC 49025: Fatty Acid Degradation
Organism: Alicyclobacillus acidoterrestris ATCC 49025
3 reactions and 7 genes.
The model file names no subsystems; reactions are grouped by the subsystem or pathway that their identifiers have in BiGG, VMH, KEGG or MetaCyc, so a group may be only a fragment of its pathway.

- Crotonoyl-CoA + H+ + Nicotinamide adenine dinucleotide - reduced -> Butanoyl-CoA + Nicotinamide adenine dinucleotide in the cytosol. Acyl-CoA dehydrogenase (butanoyl-CoA) (EC 1.3.99.2), encoded by WP_021295189.1 or WP_021295195.1 or WP_021295883.1 or WP_021297174.1.
- H+ + Trans-Hex-2-enoyl-CoA + Nicotinamide adenine dinucleotide - reduced -> Hexanoyl-CoA (n-C6:0CoA) + Nicotinamide adenine dinucleotide in the cytosol. Acyl-CoA dehydrogenase (hexanoyl-CoA) (EC 1.3.1.44), encoded by WP_021295189.1 or WP_021295195.1.
- ATP + Coenzyme A + Tetradecanoate (n-C14:0) -> AMP + Diphosphate + Tetradecanoyl-CoA (n-C14:0CoA) in the cytosol. Fatty acid  CoA ligase  tetradecanoate, encoded by WP_021294983.1 or WP_021295190.1 or WP_021297508.1.